A KEGG organism pathway
Organism: Apteryx rowi (Okarito brown kiwi) (Eukaryotes > Animals > Birds > Palaeognathae)
Derived from the reference map by orthology, which does not show that the pathway is active here.

## Genes
* TYRO3 (112964058): tyrosine-protein kinase receptor TYRO3 isoform X1 [K05116; EC 2.7.10.1]
* 112976965: hepatic lectin-like [K06563]
* HAVCR2 (112964899): hepatitis A virus cellular receptor 2 isoform X1 [K20413]

This pathway is Virion - Flavivirus and Alphavirus - Apteryx rowi (Okarito brown kiwi).
KEGG pathway arow03264
Class: Genetic Information Processing > Information processing in viruses
